A KEGG organism pathway
Organism: Cyanobacterium sp. HL-69 (Prokaryotes > Bacteria > Cyanobacteriota > Cyanobacterium)
The steps and any description are KEGG's general ones. This genome's genes are matched to them by orthology.

Reaction sequence 1
1. D-Glucose 1-phosphate => UDP-glucose. UTP + D-Glucose 1-phosphate <=> Diphosphate + UDP-glucose (R00289, EC 2.7.7.9). Catalysed by UTP---glucose-1-phosphate uridylyltransferase: AA637_00935.
2. UDP-glucose => UDP-6-sulfoquinovose. UDP-glucose + Sulfite <=> UDP-6-sulfoquinovose + H2O (R05775, EC 3.13.1.1). Catalysed by UDP-sulfoquinovose synthase: sqdB (AA637_13670).
3. UDP-6-sulfoquinovose + 1,2-Diacyl-sn-glycerol => Sulfoquinovosyldiacylglycerol. UDP-6-sulfoquinovose + 1,2-Diacyl-sn-glycerol <=> Sulfoquinovosyldiacylglycerol + UDP (R06867). Catalysed by sulfoquinovosyltransferase: AA637_13210.

Further reactions
(2R)-3-Sulfolactate <=> 3-Sulfopyruvate. (2R)-3-Sulfolactate + NAD+ <=> 3-Sulfopyruvate + NADH + H+ (R07136, EC 1.1.1.37). Catalysed by malate dehydrogenase: mdh (AA637_02500).

This pathway is Sulfoquinovose metabolism - Cyanobacterium sp. HL-69.
KEGG pathway cyl00566

Modules complete in this genome
Sulfoquinovosyldiacylglycerol (SQDG) biosynthesis, glucose-1P => SQDG (M01048)
